Oxidoreductases: acting on NADH or NADPH (EC 1.6) in the metabolic network bigg_Recon3D of Homo sapiens (Human)

- Hydrogen peroxide synthesis (NADPH dependent) (H2O2syn): NADPH + H(+) + O2 => NADP(+) + H2O2 [cytoplasm]. Genes: DUOX1 or DUOX2. EC 1.6.3.1
- Thioredoxin (ubiquinone 10) reductase (NADPH) (TRDR2): ubiquinone-10 + NADPH + H(+) => ubiquinol-10 + NADP(+) [cytoplasm]. Genes: TXNRD1. EC 1.6.5.2
- Thioredoxin (ubiquinone 10) reductase (NADH) (TRDR3): NADH + ubiquinone-10 + H(+) => ubiquinol-10 + NAD(+) [cytoplasm]. Genes: TXNRD1. EC 1.6.5.2
